Organism: Phyllostachys edulis
Source: MapMan bin assignment (PLAZA 5.0)

Genes assigned to this bin (3):
- PH02Gene25454
- PH02Gene18708
- PH02Gene25100

MapMan bin: Coenzyme metabolism > chlorophyll metabolism > chlorophyll biosynthesis > magnesium-chelatase complex > component CHLH
Identifier: 7.13.1.1.2
Parent bin: Coenzyme metabolism > chlorophyll metabolism > chlorophyll biosynthesis > magnesium-chelatase complex
